Organism: Zea mays Tzi8
Source: MaizeGDB_E2P2_Tzi8 E2P2 pathway table (computationally predicted pathway/genome database)

Steps:
1. ATP + L-methionine + H2O => S-adenosyl-L-methionine + phosphate + diphosphate (EC 2.5.1.6)
   enzyme: methionine adenosyltransferase, encoded by Zm00042ab134380, Zm00042ab347350, Zm00042ab355850, Zm00042ab371580, Zm00042ab437800
2. S-adenosyl-L-methionine + a demethylated methyl acceptor => S-adenosyl-L-homocysteine + a methylated methyl acceptor + H+ (EC 2.1.1)
   no enzyme is linked to this step in the database
3. S-adenosyl-L-homocysteine + H2O => L-homocysteine + adenosine (EC 3.3.1.1)
   enzyme: adenosylhomocysteinase, encoded by Zm00042ab175660

Genes (6): Zm00042ab134380, Zm00042ab347350, Zm00042ab355850, Zm00042ab371580, Zm00042ab437800, Zm00042ab175660

Pathway name: L-methionine degradation I (to L-homocysteine)

Identifier: METHIONINE-DEG1-PWY
Pathway class: L-methionine Degradation
Evidence in the reference record: computational

Summary (from the reference record of this pathway):
In the degradation pathway shown here, L-methionine is first metabolized toS-adenosyl-L-methionine (SAM), a compound that mediates most biological methylations. In the second reaction, the S-methyl group is transferred to other acceptors in a transmethylation step. The product, S-adenosyl-L-homocysteine, is then hydrolyzed to L-homocysteine and adenosine. L-homocysteine is a branch point. In rats and humans approximately half of the homocysteine formed is remethylated back to methionine via two salvage pathways, one involving methionine synthase (EC 2.1.1.13), and the other involving betaine-homocysteine S-methyltransferase (EC 2.1.1.5) (see methionine salvage II (mammalia)). The remainder of the homocysteine is degraded further. The first step is the condensation with serine to form L-cystathionine. cystathionine γ-lyase catalyzes cleavage of the C-γ-S bond of L-cystathionine, yielding L-cysteine, 2-oxobutanoate and ammonia in a transsulfuration reaction (see cysteine biosynthesis/homocysteine degradation) [PMID 3309559, 15539209].
